Starch and sucrose metabolism - Arcobacter aquimarinus
KEGG pathway aaqi00500
Organism: Arcobacter aquimarinus (Prokaryotes > Bacteria > Campylobacterota > Arcobacter)
Derived from the reference map by orthology, which does not show that the pathway is active here.
Class: Metabolism > Carbohydrate metabolism

Reactions
D-Glucose 1-phosphate => UDP-glucose. UTP + D-Glucose 1-phosphate <=> Diphosphate + UDP-glucose (R00289, EC 2.7.7.9). Catalysed by UTP--glucose-1-phosphate uridylyltransferase: galU (AAQM_0855).
D-Glucose 1-phosphate <=> D-Glucose 6-phosphate (R08639, EC 5.4.2.2). Catalysed by phosphomannomutase / phosphoglucomutase: AAQM_0856, AAQM_1928.
D-Glucose 1-phosphate => CDP-glucose. CTP + D-Glucose 1-phosphate <=> Diphosphate + CDP-glucose (R00956, EC 2.7.7.33). Catalysed by glucose-1-phosphate cytidylyltransferase: AAQM_2031.
D-Glucose 6-phosphate <=> D-Fructose 6-phosphate (R00771, EC 5.3.1.9). Catalysed by glucose-6-phosphate isomerase: pgi (AAQM_0854).
